Organism: Arabidopsis thaliana
Source: PlantRegMap
Method: promoter scan with the factor's binding motif, no further support

Genes with the motif in their promoter (893):
5PTase12, AAE5, AAP8, ABCE1, ABCG32, ABCG37, ABCG4, ABCG8, ABCI21, ADR1-L1, AER, AGL26, AGP17, AHG11, ALA1, AQI, AT1G01250, AT1G01448, AT1G01810, AT1G01930, AT1G01940, AT1G03070, AT1G03560, AT1G03570, AT1G03687,
AT1G03910, AT1G04910, AT1G05350, AT1G05390, AT1G05400, AT1G06002, AT1G06540, AT1G07025, AT1G07820, AT1G07830, AT1G07840, AT1G07990, AT1G08220, AT1G08280, AT1G09110, AT1G09995, AT1G11125, AT1G11710, AT1G12180, AT1G12230, AT1G13910, AT1G14640, AT1G14780, AT1G14940, AT1G15125,
AT1G15165, AT1G15175, AT1G15530, AT1G15890, AT1G16430, AT1G17630, AT1G18680, AT1G19260, AT1G19650, AT1G19860, AT1G20410, AT1G20420, AT1G20490, AT1G21000, AT1G21160, AT1G21320, AT1G21864, AT1G22080, AT1G22882, AT1G23465, AT1G23680, AT1G23950, AT1G23970, AT1G24388, AT1G24577,
AT1G25420, AT1G25682, AT1G26470, AT1G26660, AT1G26761, AT1G27008, AT1G27090, AT1G27880, AT1G28040, AT1G28760, AT1G28940, AT1G29180, AT1G29355, AT1G29530, AT1G29680, AT1G30925, AT1G31050, AT1G31730, AT1G31790, AT1G31835, AT1G31840, AT1G32010, AT1G32030, AT1G32420, AT1G32910,
AT1G33220, AT1G33840, AT1G34110, AT1G35170, AT1G35900, AT1G36070, AT1G36078, AT1G38950, AT1G43310, AT1G45100, AT1G47497, AT1G48200, AT1G48210, AT1G48280, AT1G48580, AT1G48750, AT1G50380, AT1G50691, AT1G51210, AT1G51310, AT1G51370, AT1G51580, AT1G53780, AT1G53785, AT1G54120,
AT1G55030, AT1G55365, AT1G55380, AT1G55535, AT1G55625, AT1G56130, AT1G61540, AT1G61690, AT1G61700, AT1G61920, AT1G62422, AT1G62780, AT1G63300, AT1G64140, AT1G64142, AT1G64583, AT1G65070, AT1G65760, AT1G65907, AT1G67020, AT1G68200, AT1G68260, AT1G68280, AT1G68650, AT1G69330,
AT1G69340, AT1G69480, AT1G71370, AT1G71490, AT1G73460, AT1G73710, AT1G73750, AT1G74330, AT1G74390, AT1G74400, AT1G74770, AT1G74929, AT1G76728, AT1G76960, AT1G77122, AT1G77340, AT1G77350, AT1G77370, AT1G77540, AT1G78280, AT1G78730, AT1G78840, AT1G78910, AT1G79070, AT1G79075,
AT1G79210, AT1G79220, AT1G79540, AT1G79915, AT1G80720, AT2G01010, AT2G01050, AT2G01310, AT2G01422, AT2G01554, AT2G01920, AT2G02061, AT2G02440, AT2G03320, AT2G04090, AT2G04790, AT2G06000, AT2G07363, AT2G10920, AT2G11651, AT2G11773, AT2G12190, AT2G12557, AT2G14247, AT2G15610,
AT2G16019, AT2G16020, AT2G16190, AT2G16490, AT2G17070, AT2G17160, AT2G17930, AT2G18780, AT2G18917, AT2G19060, AT2G20250, AT2G20710, AT2G21720, AT2G24130, AT2G24320, AT2G25330, AT2G25830, AT2G26380, AT2G27700, AT2G27750, AT2G28270, AT2G28426, AT2G28790, AT2G28920, AT2G29590,
AT2G29679, AT2G29830, AT2G30560, AT2G30820, AT2G31540, AT2G31550, AT2G32179, AT2G32275, AT2G32360, AT2G35637, AT2G35970, AT2G36560, AT2G36895, AT2G37680, AT2G37690, AT2G37810, AT2G38420, AT2G39640, AT2G39855, AT2G39975, AT2G40205, AT2G40650, AT2G40660, AT2G42450, AT2G42480,
AT2G42485, AT2G42720, AT2G43690, AT2G44640, AT2G44770, AT2G44820, AT2G45290, AT2G45930, AT2G45940, AT2G46190, AT2G46420, AT2G47540, AT3G01450, AT3G01513, AT3G01620, AT3G01630, AT3G01705, AT3G02120, AT3G02630, AT3G02900, AT3G03700, AT3G03880, AT3G03980, AT3G04600, AT3G04750,
AT3G04850, AT3G06470, AT3G06970, AT3G07215, AT3G08505, AT3G08750, AT3G09750, AT3G09890, AT3G10030, AT3G11100, AT3G11470, AT3G11591, AT3G12420, AT3G12835, AT3G13030, AT3G13226, AT3G13435, AT3G13700, AT3G13882, AT3G13980, AT3G14120, AT3G14200, AT3G14740, AT3G14960, AT3G15110,
AT3G15111, AT3G15180, AT3G15780, AT3G15940, AT3G16680, AT3G17140, AT3G17620, AT3G17626, AT3G17720, AT3G18190, AT3G18230, AT3G18260, AT3G18530, AT3G18570, AT3G18800, AT3G19630, AT3G19740, AT3G20650, AT3G20710, AT3G21000, AT3G21295, AT3G21990, AT3G22250, AT3G23420, AT3G24332,
AT3G24506, AT3G24516, AT3G24690, AT3G24850, AT3G25090, AT3G25410, AT3G25577, AT3G25660, AT3G25805, AT3G26147, AT3G26920, AT3G26930, AT3G27328, AT3G28899, AT3G29036, AT3G29230, AT3G29330, AT3G30705, AT3G32920, AT3G32930, AT3G41768, AT3G42130, AT3G42150, AT3G42310, AT3G43240,
AT3G43583, AT3G43840, AT3G44006, AT3G44130, AT3G44150, AT3G44240, AT3G44950, AT3G45110, AT3G45510, AT3G45740, AT3G45880, AT3G45950, AT3G46070, AT3G46080, AT3G47530, AT3G47890, AT3G48346, AT3G49645, AT3G50180, AT3G50190, AT3G50250, AT3G50540, AT3G50825, AT3G51265, AT3G51270,
AT3G52155, AT3G52765, AT3G54363, AT3G54366, AT3G54750, AT3G55690, AT3G55780, AT3G56060, AT3G56130, AT3G56270, AT3G56670, AT3G56840, AT3G57440, AT3G57460, AT3G58330, AT3G59640, AT3G60270, AT3G60320, AT3G60960, AT3G61100, AT3G61105, AT3G61260, AT3G62050, AT3G62180, AT3G62240,
AT3G62270, AT3G62360, AT3G62590, AT3G62710, AT3G62850, AT4G00005, AT4G00030, AT4G00893, AT4G00960, AT4G01040, AT4G01200, AT4G01240, AT4G01570, AT4G01593, AT4G01990, AT4G01995, AT4G02655, AT4G02750, AT4G03090, AT4G03620, AT4G03630, AT4G04360, AT4G04402, AT4G04925, AT4G05091,
AT4G05170, AT4G05460, AT4G06701, AT4G07350, AT4G07786, AT4G07932, AT4G08867, AT4G08878, AT4G09587, AT4G09649, AT4G09660, AT4G09810, AT4G10740, AT4G10750, AT4G10800, AT4G11440, AT4G11800, AT4G11870, AT4G12005, AT4G12010, AT4G12510, AT4G12917, AT4G12950, AT4G14390, AT4G14548,
AT4G14805, AT4G14810, AT4G15730, AT4G15955, AT4G16180, AT4G16215, AT4G16560, AT4G16900, AT4G16915, AT4G17420, AT4G17483, AT4G17560, AT4G18300, AT4G18860, AT4G19270, AT4G19580, AT4G19730, AT4G19980, AT4G20030, AT4G20080, AT4G20530, AT4G20540, AT4G20560, AT4G20570, AT4G20580,
AT4G20590, AT4G20600, AT4G20610, AT4G20620, AT4G20640, AT4G20670, AT4G21300, AT4G21580, AT4G21820, AT4G22640, AT4G23330, AT4G24070, AT4G25020, AT4G25386, AT4G25390, AT4G26120, AT4G26555, AT4G27050, AT4G28180, AT4G28200, AT4G28440, AT4G28930, AT4G30100, AT4G31250, AT4G31980,
AT4G32350, AT4G33467, AT4G33945, AT4G34840, AT4G34910, AT4G35150, AT4G35270, AT4G35295, AT4G35530, AT4G36140, AT4G38225, AT4G38310, AT4G39060, AT4G39753, AT4G40065, AT5G01200, AT5G01670, AT5G01910, AT5G02220, AT5G02450, AT5G02950, AT5G03100, AT5G03490, AT5G04790, AT5G04800,
AT5G05420, AT5G05550, AT5G05710, AT5G06010, AT5G06330, AT5G06490, AT5G06580, AT5G07890, AT5G09210, AT5G09380, AT5G09390, AT5G09540, AT5G09560, AT5G09620, AT5G11240, AT5G11820, AT5G12320, AT5G12910, AT5G14150, AT5G14160, AT5G16235, AT5G16375, AT5G16420, AT5G16470, AT5G16740,
AT5G17000, AT5G17040, AT5G17410, AT5G17660, AT5G17670, AT5G18005, AT5G18015, AT5G18740, AT5G18800, AT5G19025, AT5G19050, AT5G22180, AT5G23700, AT5G24050, AT5G24340, AT5G24593, AT5G25010, AT5G25020, AT5G25070, AT5G25080, AT5G25400, AT5G25475, AT5G25550, AT5G25800, AT5G26731,
AT5G26840, AT5G27460, AT5G27470, AT5G27730, AT5G27990, AT5G28040, AT5G28262, AT5G28410, AT5G28750, AT5G32460, AT5G32613, AT5G35290, AT5G35604, AT5G35890, AT5G36690, AT5G36780, AT5G38190, AT5G38500, AT5G38510, AT5G38650, AT5G39020, AT5G40520, AT5G40530, AT5G41020, AT5G41265,
AT5G41270, AT5G41540, AT5G41612, AT5G41774, AT5G41860, AT5G42635, AT5G44910, AT5G45200, AT5G46030, AT5G46105, AT5G47210, AT5G48200, AT5G49040, AT5G50550, AT5G50650, AT5G51490, AT5G52070, AT5G52380, AT5G52720, AT5G53440, AT5G53850, AT5G54000, AT5G54720, AT5G55640, AT5G57345,
AT5G57830, AT5G57950, AT5G58610, AT5G59530, AT5G60000, AT5G60010, AT5G60285, AT5G60290, AT5G60590, AT5G61490, AT5G62330, AT5G63440, AT5G63480, AT5G63940, AT5G64400, AT5G65120, AT5G65180, AT5G65340, AT5G65609, AT5G65610, AT5G65615, AT5G66840, ATDOF4.2, ATE2, ATHXK4,
ATL63, ATS, ATXR2, AUG2, AUG7, BBX29, BGLU25, BPM4, c-NAD-MDH1, Cand6, CER9, ChlAKR, CID9, CIPK18, CIPK4, CIPK7, ckl3, CLE40, CNGC11, CNGC12, CP12-3, cpHsc70-1, CPK33, CPK34, CRK36,
CRR2, CYP71A19, CYP71B21, CYP77A5P, CYP89A6, CYP97A3, DBR1, DER2.1, DES1, DOF4.3, DWF4, EDA41, EIP9, ELC, ELF4-L1, ELF5A-1, emb1187, emb1473, emb1513, EMB1923, emb2204, EMB2421, EMB25, EMB2654, ENO1,
ETC2, EXO70D1, EXO70F1, EXT6, EYE, FBA4, FBS4, FC1, FER, FER3, FHA2, FIB1, FIP2, FIS1B, FLA13, FOP1, FRA1, FRI, FRL2, G3Pp4, G6PD5, GA3OX4, GAF1, GDH1, GEM,
GH9B18, GIK, GLN1.3, GOA, GolS10, GPDHC1, GR, GRP23, GSTU13, HAC1, HAC2, HAP6, HHP5, HKL3, HO4, IMP4, IMPL1, IMS1, IPT2, IQD22, JAZ8, KMS2, LBA1, LD, LHCB2.1,
LHCB2.2, LLG2, LPA19, LpxC1, LpxC4, LRX3, LSF1, LSU1, maMYB, MAP1D, MAPKKK9, MEE48, MEE49, MEE50, MEE69, MEF8, MHX, MIR404, MIR417, MIR777, MLO9, MNS3, MTP11, NAC004, NAC069,
NAC077, NADP-ME4, NAXT1, NDF5, NF-YC7, NFD6, NFU5, NHL25, NHL8, NIG, nMAT1, NMD3, NOF1, NOGC1, NRAMP2, NRT1.5, NSP1, NTMC2T5.1, NUDT22, OASA2, ORC2, ORTHL, OVA4, PAB5, PAB7,
PAI2, PAKRP1, PAP2, PAP23, PDE320, PEX11A, PGP10, PGSIP1, PGSIP2, PHF1, PHT1;6, PI-4KBETA2, PME38, PnsL3, PQL3, PRA1.B2, PRA1.F4, PRMT10, PRS2, PRT1, PTM, PUB29, PUB39, PUM13, PUM14,
PUR7, RAE1, RALFL26, RALFL27, RBCS2B, RBL, RGTA1, RHS13, RIN1, RLP50, RLP55, RPA1A, RPL23AA, RPL24, RPS4, RPT5B, RRP4, RRS1, RS27A, RUL1, SAR3, SBP2, scpl42, SD3, SDN2,
SELT, SFGH, SHOT1, SIC, SIEL, SIR, SKIP3, SMO1-2, SMO2-2, SNX2b, SPHK2, SR34b, SRS, SSP, STN8, SUA, SVR3, TAP46, TH7, THM1, THO5, TTN5, UAP56a, UBC32, UBC6,
UBP24, UBQ5, UGD1, UGE3, UGT78D1, UMAMIT37, UMAMIT40, VIM1, VLN1, VSR3, WAKL5, WRKY19, WTF1, XDH2, XT1, XXT4, YLS2, ZAT7

Regulon: AT5G67000 targets
Family: ERF
Product: Integrase-type DNA-binding superfamily protein
